spermatogenic failure 85
Mus musculus, Rat Genome Database disease ontology annotations

A spermatogenic failure characterized by globozoospermia and reduced progressive motility that has material basis in homozygous mutation in the SPACA1 gene on chromosome 6q15.

Identifier: DOID:0070584
Synonyms: SPGF85
Parent terms: is a autosomal recessive disease; is a male infertility due to globozoospermia
Evidence codes: ISO sequence orthology

Genes annotated directly (1):
- Spaca1 (sperm acrosome associated 1): ISO from ClinVar; ISO from OMIM
